Organism: Marchantia polymorpha
Source: MapMan bin assignment (PLAZA 5.0)

Genes assigned to this bin (1):
- Mapoly0147s0014

MapMan bin: Cell cycle organisation > mitosis and meiosis > meiotic recombination > meiotic crossover > RTR Holliday junction dissolution complex > non-catalytic component RMI1
Identifier: 13.3.5.5.3.3
Parent bin: Cell cycle organisation > mitosis and meiosis > meiotic recombination > meiotic crossover > RTR Holliday junction dissolution complex
